One subsystem of AGORA2 Clostridium scindens ATCC 35704, a genome-scale metabolic model of Clostridium scindens ATCC 35704, version 2.01: 89 reactions and 16 genes.

reaction | equation | compartment | EC | gene rule | PMID
3-oxoacyl-[acyl-carrier-protein] synthase (n-C10:0) | H+ + Malonyl-[acyl-carrier protein] + Octanoyl-ACP (n-C8:0ACP) → 3-Oxodecanoyl-[acyl-carrier protein] + acyl carrier protein + CO2 | cytosol | 2.3.1.41 | 411468.9.peg.2452 and 411468.9.peg.2457 | -
3-oxoacyl-[acyl-carrier-protein] reductase (n-C10:0) | 3-Oxodecanoyl-[acyl-carrier protein] + H+ + NADPH ⇌ (R)-3-Hydroxydecanoyl-[acyl-carrier protein] + NADP+ | cytosol | 1.1.1.100 | 411468.9.peg.1653 or 411468.9.peg.177 or 411468.9.peg.1978 or 411468.9.peg.2453 or 411468.9.peg.2503 or 411468.9.peg.2802 or 411468.9.peg.2908 or 411468.9.peg.3503 or 411468.9.peg.750 | -
3-hydroxyacyl-[acyl-carrier-protein] dehydratase (n-C10:0) | (R)-3-Hydroxydecanoyl-[acyl-carrier protein] → H2O + trans-Dec-2-enoyl-[acyl-carrier protein] | cytosol | 4.2.1.59 | 411468.9.peg.2450 | -
10-methyl-undecanoyl-ACPmalonyl-[acyl-carrier-protein] C-acyltransferase (decarboxylating) | 10-methyl-undecanoyl-ACP + H+ + Malonyl-[acyl-carrier protein] → 12-methyl-3-oxo-tridecanoyl-ACP + acyl carrier protein + CO2 | cytosol | 2.3.1.41 | 411468.9.peg.2452 and 411468.9.peg.2457 | -
12-methyl-3-oxo-tridecanoyl-ACPNADP+ oxidoreductase | 12-methyl-3-oxo-tridecanoyl-ACP + H+ + NADPH ⇌ 12-methyl-3-hydroxy-tridecanoyl-ACP + NADP+ | cytosol | 1.1.1.100 | 411468.9.peg.1653 or 411468.9.peg.177 or 411468.9.peg.1978 or 411468.9.peg.2453 or 411468.9.peg.2503 or 411468.9.peg.2802 or 411468.9.peg.2908 or 411468.9.peg.3503 or 411468.9.peg.750 | -
12-methyl-3-hydroxy-tridecanoyl-ACP hydro-lyase | 12-methyl-3-hydroxy-tridecanoyl-ACP → 12-methyl-trans-tridec-2-enoyl-ACP + H2O | cytosol | 4.2.1.59 | 411468.9.peg.2450 | -
10-methyl-dodecanoyl-ACPmalonyl-[acyl-carrier-protein] C-acyltransferase (decarboxylating) | 10-methyl-dodecanoyl-ACP + H+ + Malonyl-[acyl-carrier protein] → 12-methyl-3-oxo-tetra-decanoyl-ACP + acyl carrier protein + CO2 | cytosol | 2.3.1.41 | 411468.9.peg.2452 and 411468.9.peg.2457 | -
12-methyl-3-oxo-tetra-decanoyl-ACPNADP+ oxidoreductase | 12-methyl-3-oxo-tetra-decanoyl-ACP + H+ + NADPH ⇌ 12-methyl-3-hydroxy-tetra-decanoyl-ACP + NADP+ | cytosol | 1.1.1.100 | 411468.9.peg.1653 or 411468.9.peg.177 or 411468.9.peg.1978 or 411468.9.peg.2453 or 411468.9.peg.2503 or 411468.9.peg.2802 or 411468.9.peg.2908 or 411468.9.peg.3503 or 411468.9.peg.750 | -
12-methyl-3-hydroxy-tetra-decanoyl-ACP hydro-lyase | 12-methyl-3-hydroxy-tetra-decanoyl-ACP → 12-methyl-trans-tetra-dec-2-enoyl-ACP + H2O | cytosol | 4.2.1.59 | 411468.9.peg.2450 | -
11-methyl-dodecanoyl-ACPmalonyl-[acyl-carrier-protein] C-acyltransferase (decarboxylating) | 11-methyl-dodecanoyl-ACP + H+ + Malonyl-[acyl-carrier protein] → 13-methyl-3-oxo-tetra-decanoyl-ACP + acyl carrier protein + CO2 | cytosol | 2.3.1.41 | 411468.9.peg.2452 and 411468.9.peg.2457 | -
13-methyl-3-oxo-tetra-decanoyl-ACPNADP+ oxidoreductase | 13-methyl-3-oxo-tetra-decanoyl-ACP + H+ + NADPH ⇌ 13-methyl-3-hydroxy-tetra-decanoyl-ACP + NADP+ | cytosol | 1.1.1.100 | 411468.9.peg.1653 or 411468.9.peg.177 or 411468.9.peg.1978 or 411468.9.peg.2453 or 411468.9.peg.2503 or 411468.9.peg.2802 or 411468.9.peg.2908 or 411468.9.peg.3503 or 411468.9.peg.750 | -
13-methyl-3-hydroxy-tetra-decanoyl-ACP hydro-lyase | 13-methyl-3-hydroxy-tetra-decanoyl-ACP → 13-methyl-trans-tetra-dec-2-enoyl-ACP + H2O | cytosol | 4.2.1.59 | 411468.9.peg.2450 | -
3-oxoacyl-[acyl-carrier-protein] synthase (n-C12:0) | Decanoyl-ACP (n-C10:0ACP) + H+ + Malonyl-[acyl-carrier protein] → 3-Oxododecanoyl-[acyl-carrier protein] + acyl carrier protein + CO2 | cytosol | 2.3.1.41 | 411468.9.peg.2452 and 411468.9.peg.2457 | -
3-oxoacyl-[acyl-carrier-protein] reductase (n-C12:0) | 3-Oxododecanoyl-[acyl-carrier protein] + H+ + NADPH ⇌ (R)-3-Hydroxydodecanoyl-[acyl-carrier protein] + NADP+ | cytosol | 1.1.1.100 | 411468.9.peg.1653 or 411468.9.peg.177 or 411468.9.peg.1978 or 411468.9.peg.2453 or 411468.9.peg.2503 or 411468.9.peg.2802 or 411468.9.peg.2908 or 411468.9.peg.3503 or 411468.9.peg.750 | -
3-hydroxyacyl-[acyl-carrier-protein] dehydratase (n-C12:0) | (R)-3-Hydroxydodecanoyl-[acyl-carrier protein] → H2O + trans-Dodec-2-enoyl-[acyl-carrier protein] | cytosol | 4.2.1.59 | 411468.9.peg.2450 | -
12-methyl-tridecanoyl-ACPmalonyl-[acyl-carrier-protein] C-acyltransferase (decarboxylating) | 12-methyl-tridecanoyl-ACP + H+ + Malonyl-[acyl-carrier protein] → 14-methyl-3-oxo-pentadecanoyl-ACP + acyl carrier protein + CO2 | cytosol | 2.3.1.41 | 411468.9.peg.2452 and 411468.9.peg.2457 | -
14-methyl-3-oxo-pentadecanoyl-ACPNADP+ oxidoreductase | 14-methyl-3-oxo-pentadecanoyl-ACP + H+ + NADPH ⇌ 14-methyl-3-hydroxy-pentadecanoyl-ACP + NADP+ | cytosol | 1.1.1.100 | 411468.9.peg.1653 or 411468.9.peg.177 or 411468.9.peg.1978 or 411468.9.peg.2453 or 411468.9.peg.2503 or 411468.9.peg.2802 or 411468.9.peg.2908 or 411468.9.peg.3503 or 411468.9.peg.750 | -
14-methyl-3-hydroxy-pentadecanoyl-ACP hydro-lyase | 14-methyl-3-hydroxy-pentadecanoyl-ACP → 14-methyl-trans-pentadec-2-enoyl-ACP + H2O | cytosol | 4.2.1.59 | 411468.9.peg.2450 | -
12-methyl-tetra-decanoyl-ACPmalonyl-[acyl-carrier-protein] C-acyltransferase (decarboxylating) | 12-methyl-tetra-decanoyl-ACP + H+ + Malonyl-[acyl-carrier protein] → 14-methyl-3-oxo-hexa-decanoyl-ACP + acyl carrier protein + CO2 | cytosol | 2.3.1.41 | 411468.9.peg.2452 and 411468.9.peg.2457 | -
14-methyl-3-oxo-hexa-decanoyl-ACPNADP+ oxidoreductase | 14-methyl-3-oxo-hexa-decanoyl-ACP + H+ + NADPH ⇌ 14-methyl-3-hydroxy-hexa-decanoyl-ACP + NADP+ | cytosol | 1.1.1.100 | 411468.9.peg.1653 or 411468.9.peg.177 or 411468.9.peg.1978 or 411468.9.peg.2453 or 411468.9.peg.2503 or 411468.9.peg.2802 or 411468.9.peg.2908 or 411468.9.peg.3503 or 411468.9.peg.750 | -
14-methyl-3-hydroxy-hexa-decanoyl-ACP hydro-lyase | 14-methyl-3-hydroxy-hexa-decanoyl-ACP → 14-methyl-trans-hexa-dec-2-enoyl-ACP + H2O | cytosol | 4.2.1.59 | 411468.9.peg.2450 | -
13-methyl-tetra-decanoyl-ACPmalonyl-[acyl-carrier-protein] C-acyltransferase (decarboxylating) | 13-methyl-tetra-decanoyl-ACP + H+ + Malonyl-[acyl-carrier protein] → 15-methyl-3-oxo-hexa-decanoyl-ACP + acyl carrier protein + CO2 | cytosol | 2.3.1.41 | 411468.9.peg.2452 and 411468.9.peg.2457 | -
15-methyl-3-oxo-hexa-decanoyl-ACPNADP+ oxidoreductase | 15-methyl-3-oxo-hexa-decanoyl-ACP + H+ + NADPH ⇌ 15-methyl-3-hydroxy-hexa-decanoyl-ACP + NADP+ | cytosol | 1.1.1.100 | 411468.9.peg.1653 or 411468.9.peg.177 or 411468.9.peg.1978 or 411468.9.peg.2453 or 411468.9.peg.2503 or 411468.9.peg.2802 or 411468.9.peg.2908 or 411468.9.peg.3503 or 411468.9.peg.750 | -
15-methyl-3-hydroxy-hexa-decanoyl-ACP hydro-lyase | 15-methyl-3-hydroxy-hexa-decanoyl-ACP → 15-methyl-trans-hexa-dec-2-enoyl-ACP + H2O | cytosol | 4.2.1.59 | 411468.9.peg.2450 | -
3-oxoacyl-[acyl-carrier-protein] synthase (n-C14:0) | Dodecanoyl-ACP (n-C12:0ACP) + H+ + Malonyl-[acyl-carrier protein] → 3-Oxotetradecanoyl-[acyl-carrier protein] + acyl carrier protein + CO2 | cytosol | 2.3.1.41 | 411468.9.peg.2452 and 411468.9.peg.2457 | -
3-oxoacyl-[acyl-carrier-protein] reductase (n-C14:0) | 3-Oxotetradecanoyl-[acyl-carrier protein] + H+ + NADPH ⇌ (R)-3-Hydroxytetradecanoyl-[acyl-carrier protein] + NADP+ | cytosol | 1.1.1.100 | 411468.9.peg.1653 or 411468.9.peg.177 or 411468.9.peg.1978 or 411468.9.peg.2453 or 411468.9.peg.2503 or 411468.9.peg.2802 or 411468.9.peg.2908 or 411468.9.peg.3503 or 411468.9.peg.750 | -
3-hydroxyacyl-[acyl-carrier-protein] dehydratase (n-C14:0) | (R)-3-Hydroxytetradecanoyl-[acyl-carrier protein] → H2O + trans-Tetradec-2-enoyl-[acyl-carrier protein] | cytosol | 4.2.1.59 | 411468.9.peg.2450 | -
3-oxoacyl-[acyl-carrier-protein] synthase (n-C16:0) | H+ + Malonyl-[acyl-carrier protein] + Myristoyl-ACP (n-C14:0ACP) → 3-Oxohexadecanoyl-[acyl-carrier protein] + acyl carrier protein + CO2 | cytosol | 2.3.1.41 | 411468.9.peg.2452 and 411468.9.peg.2457 | -
3-oxoacyl-[acyl-carrier-protein] reductase (n-C16:0) | 3-Oxohexadecanoyl-[acyl-carrier protein] + H+ + NADPH ⇌ R-3-hydroxypalmitoyl-[acyl-carrier protein] + NADP+ | cytosol | 1.1.1.100 | 411468.9.peg.1653 or 411468.9.peg.177 or 411468.9.peg.1978 or 411468.9.peg.2453 or 411468.9.peg.2503 or 411468.9.peg.2802 or 411468.9.peg.2908 or 411468.9.peg.3503 or 411468.9.peg.750 | -
3-hydroxyacyl-[acyl-carrier-protein] dehydratase (n-C16:0) | R-3-hydroxypalmitoyl-[acyl-carrier protein] → H2O + trans-Hexadec-2-enoyl-[acyl-carrier protein] | cytosol | 4.2.1.59 | 411468.9.peg.2450 | -
3-oxoacyl-[acyl-carrier-protein] synthase (n-C18:0) | H+ + Malonyl-[acyl-carrier protein] + Palmitoyl-ACP (n-C16:0ACP) → 3-Oxooctadecanoyl-[acyl-carrier protein] + acyl carrier protein + CO2 | cytosol | 2.3.1.41 | 411468.9.peg.2452 and 411468.9.peg.2457 | -
3-oxoacyl-[acyl-carrier-protein] reductase (n-C18:0) | 3-Oxooctadecanoyl-[acyl-carrier protein] + H+ + NADPH ⇌ (R)-3-Hydroxyoctadecanoyl-[acyl-carrier protein] + NADP+ | cytosol | 1.1.1.100 | 411468.9.peg.1653 or 411468.9.peg.177 or 411468.9.peg.1978 or 411468.9.peg.2453 or 411468.9.peg.2503 or 411468.9.peg.2802 or 411468.9.peg.2908 or 411468.9.peg.3503 or 411468.9.peg.750 | -
3-hydroxyacyl-[acyl-carrier-protein] dehydratase (n-C18:0) | (R)-3-Hydroxyoctadecanoyl-[acyl-carrier protein] → H2O + trans-octadec-2-enoyl-[acyl-carrier protein] | cytosol | 4.2.1.59 | 411468.9.peg.2450 | -
2-methylpropionyl-ACPmalonyl-[acyl-carrier-protein] C-acyltransferase (decarboxylating) | 2-methylpropionyl-ACP,isobutyryl-ACP + H+ + Malonyl-[acyl-carrier protein] → 4-methyl-3-oxo-pentanoyl-ACP + acyl carrier protein + CO2 | cytosol | 2.3.1.41 | 411468.9.peg.2452 and 411468.9.peg.2457 | -
4-methyl-3-oxo-pentanoyl-ACPNADP+ oxidoreductase | 4-methyl-3-oxo-pentanoyl-ACP + H+ + NADPH ⇌ 4-methyl-3-hydroxy-pentanoyl-ACP + NADP+ | cytosol | 1.1.1.100 | 411468.9.peg.1653 or 411468.9.peg.177 or 411468.9.peg.1978 or 411468.9.peg.2453 or 411468.9.peg.2503 or 411468.9.peg.2802 or 411468.9.peg.2908 or 411468.9.peg.3503 or 411468.9.peg.750 | -
4-methyl-3-hydroxy-pentanoyl-ACP hydro-lyase | 4-methyl-3-hydroxy-pentanoyl-ACP → 4-methyl-trans-pent-2-enoyl-ACP + H2O | cytosol | 4.2.1.59 | 411468.9.peg.2450 | -
3-methylbutanoyl-ACPmalonyl-[acyl-carrier-protein] C-acyltransferase (decarboxylating) | 3-methylbutanoyl-ACP,isovaleryl-ACP + H+ + Malonyl-[acyl-carrier protein] → 5-methyl-3-oxo-hexanoyl-ACP + acyl carrier protein + CO2 | cytosol | 2.3.1.41 | 411468.9.peg.2452 and 411468.9.peg.2457 | -
5-methyl-3-oxo-hexanoyl-ACPNADP+ oxidoreductase | 5-methyl-3-oxo-hexanoyl-ACP + H+ + NADPH ⇌ 5-methyl-3-hydroxy-hexanoyl-ACP + NADP+ | cytosol | 1.1.1.100 | 411468.9.peg.1653 or 411468.9.peg.177 or 411468.9.peg.1978 or 411468.9.peg.2453 or 411468.9.peg.2503 or 411468.9.peg.2802 or 411468.9.peg.2908 or 411468.9.peg.3503 or 411468.9.peg.750 | -
5-methyl-3-hydroxy-hexanoyl-ACP hydro-lyase | 5-methyl-3-hydroxy-hexanoyl-ACP → 5-methyl-trans-hex-2-enoyl-ACP + H2O | cytosol | 4.2.1.59 | 411468.9.peg.2450 | -
4-methyl-3-oxo-hexanoyl-ACPmalonyl-[acyl-carrier-protein] C-acyltransferase (decarboxylating) | 2-methylbutanoyl-ACP,2-methylbutyryl-ACP + H+ + Malonyl-[acyl-carrier protein] → 4-methyl-3-oxo-hexanoyl-ACP + acyl carrier protein + CO2 | cytosol | 2.3.1.41 | 411468.9.peg.2452 and 411468.9.peg.2457 | -
4-methyl-3-oxo-hexanoyl-ACPNADP+ oxidoreductase | 4-methyl-3-oxo-hexanoyl-ACP + H+ + NADPH ⇌ 4-methyl-3-hydroxy-hexanoyl-ACP + NADP+ | cytosol | 1.1.1.100 | 411468.9.peg.1653 or 411468.9.peg.177 or 411468.9.peg.1978 or 411468.9.peg.2453 or 411468.9.peg.2503 or 411468.9.peg.2802 or 411468.9.peg.2908 or 411468.9.peg.3503 or 411468.9.peg.750 | -
4-methyl-3-hydroxy-hexanoyl-ACP hydro-lyase | 4-methyl-3-hydroxy-hexanoyl-ACP → 4-methyl-trans-hex-2-enoyl-ACP + H2O | cytosol | 4.2.1.59 | 411468.9.peg.2450 | -
4-methyl-pentanoyl-ACPmalonyl-[acyl-carrier-protein] C-acyltransferase (decarboxylating) | 4-methyl-pentanoyl-ACP + H+ + Malonyl-[acyl-carrier protein] → 6-methyl-3-oxo-heptanoyl-ACP + acyl carrier protein + CO2 | cytosol | 2.3.1.41 | 411468.9.peg.2452 and 411468.9.peg.2457 | -
6-methyl-3-oxo-heptanoyl-ACPNADP+ oxidoreductase | 6-methyl-3-oxo-heptanoyl-ACP + H+ + NADPH ⇌ 6-methyl-3-hydroxy-heptanoyl-ACP + NADP+ | cytosol | 1.1.1.100 | 411468.9.peg.1653 or 411468.9.peg.177 or 411468.9.peg.1978 or 411468.9.peg.2453 or 411468.9.peg.2503 or 411468.9.peg.2802 or 411468.9.peg.2908 or 411468.9.peg.3503 or 411468.9.peg.750 | -
6-methyl-3-hydroxy-heptanoyl-ACP hydro-lyase | 6-methyl-3-hydroxy-heptanoyl-ACP → 6-methyl-trans-hept-2-enoyl-ACP + H2O | cytosol | 4.2.1.59 | 411468.9.peg.2450 | -
4-methyl-hexanoyl-ACPmalonyl-[acyl-carrier-protein] C-acyltransferase (decarboxylating) | 4-methyl-hexanoyl-ACP + H+ + Malonyl-[acyl-carrier protein] → 6-methyl-3-oxo-octanoyl-ACP + acyl carrier protein + CO2 | cytosol | 2.3.1.41 | 411468.9.peg.2452 and 411468.9.peg.2457 | -
6-methyl-3-oxo-octanoyl-ACPNADP+ oxidoreductase | 6-methyl-3-oxo-octanoyl-ACP + H+ + NADPH ⇌ 6-methyl-3-hydroxy-octanoyl-ACP + NADP+ | cytosol | 1.1.1.100 | 411468.9.peg.1653 or 411468.9.peg.177 or 411468.9.peg.1978 or 411468.9.peg.2453 or 411468.9.peg.2503 or 411468.9.peg.2802 or 411468.9.peg.2908 or 411468.9.peg.3503 or 411468.9.peg.750 | -
6-methyl-3-hydroxy-octanoyl-ACP hydro-lyase | 6-methyl-3-hydroxy-octanoyl-ACP → 6-methyl-trans-oct-2-enoyl-ACP + H2O | cytosol | 4.2.1.59 | 411468.9.peg.2450 | -
5-methyl-hexanoyl-ACPmalonyl-[acyl-carrier-protein] C-acyltransferase (decarboxylating) | 5-methyl-hexanoyl-ACP + H+ + Malonyl-[acyl-carrier protein] → 7-methyl-3-oxo-octanoyl-ACP + acyl carrier protein + CO2 | cytosol | 2.3.1.41 | 411468.9.peg.2452 and 411468.9.peg.2457 | -
7-methyl-3-oxo-octanoyl-ACPNADP+ oxidoreductase | 7-methyl-3-oxo-octanoyl-ACP + H+ + NADPH ⇌ 7-methyl-3-hydroxy-octanoyl-ACP + NADP+ | cytosol | 1.1.1.100 | 411468.9.peg.1653 or 411468.9.peg.177 or 411468.9.peg.1978 or 411468.9.peg.2453 or 411468.9.peg.2503 or 411468.9.peg.2802 or 411468.9.peg.2908 or 411468.9.peg.3503 or 411468.9.peg.750 | -
7-methyl-3-hydroxy-octanoyl-ACP hydro-lyase | 7-methyl-3-hydroxy-octanoyl-ACP → 7-methyl-trans-oct-2-enoyl-ACP + H2O | cytosol | 4.2.1.59 | 411468.9.peg.2450 | -
3-oxoacyl-[acyl-carrier-protein] synthase (n-C6:0) | Butyryl-ACP (n-C4:0ACP) + H+ + Malonyl-[acyl-carrier protein] → 3-Oxohexanoyl-[acyl-carrier protein] + acyl carrier protein + CO2 | cytosol | 2.3.1.41 | 411468.9.peg.2452 and 411468.9.peg.2457 | -
3-oxoacyl-[acyl-carrier-protein] reductase (n-C6:0) | 3-Oxohexanoyl-[acyl-carrier protein] + H+ + NADPH ⇌ (R)-3-Hydroxyhexanoyl-[acyl-carrier protein] + NADP+ | cytosol | 1.1.1.100 | 411468.9.peg.1653 or 411468.9.peg.177 or 411468.9.peg.1978 or 411468.9.peg.2453 or 411468.9.peg.2503 or 411468.9.peg.2802 or 411468.9.peg.2908 or 411468.9.peg.3503 or 411468.9.peg.750 | -
3-hydroxyacyl-[acyl-carrier-protein] dehydratase (n-C6:0) | (R)-3-Hydroxyhexanoyl-[acyl-carrier protein] → H2O + trans-Hex-2-enoyl-[acyl-carrier protein] | cytosol | 4.2.1.59 | 411468.9.peg.2450 | -
6-methyl-heptanoyl-ACPmalonyl-[acyl-carrier-protein] C-acyltransferase (decarboxylating) | 6-methyl-heptanoyl-ACP + H+ + Malonyl-[acyl-carrier protein] → 8-methyl-3-oxo-nonanoyl-ACP + acyl carrier protein + CO2 | cytosol | 2.3.1.41 | 411468.9.peg.2452 and 411468.9.peg.2457 | -
8-methyl-3-oxo-nonanoyl-ACPNADP+ oxidoreductase | 8-methyl-3-oxo-nonanoyl-ACP + H+ + NADPH ⇌ 8-methyl-3-hydroxy-nonanoyl-ACP + NADP+ | cytosol | 1.1.1.100 | 411468.9.peg.1653 or 411468.9.peg.177 or 411468.9.peg.1978 or 411468.9.peg.2453 or 411468.9.peg.2503 or 411468.9.peg.2802 or 411468.9.peg.2908 or 411468.9.peg.3503 or 411468.9.peg.750 | -
8-methyl-3-hydroxy-nonanoyl-ACP hydro-lyase | 8-methyl-3-hydroxy-nonanoyl-ACP → 8-methyl-trans-non-2-enoyl-ACP + H2O | cytosol | 4.2.1.59 | 411468.9.peg.2450 | -
6-methyl-octanoyl-ACPmalonyl-[acyl-carrier-protein] C-acyltransferase (decarboxylating) | 6-methyl-octanoyl-ACP + H+ + Malonyl-[acyl-carrier protein] → 8-methyl-3-oxo-decanoyl-ACP + acyl carrier protein + CO2 | cytosol | 2.3.1.41 | 411468.9.peg.2452 and 411468.9.peg.2457 | -
8-methyl-3-oxo-decanoyl-ACPNADP+ oxidoreductase | 8-methyl-3-oxo-decanoyl-ACP + H+ + NADPH ⇌ 8-methyl-3-hydroxy-decanoyl-ACP + NADP+ | cytosol | 1.1.1.100 | 411468.9.peg.1653 or 411468.9.peg.177 or 411468.9.peg.1978 or 411468.9.peg.2453 or 411468.9.peg.2503 or 411468.9.peg.2802 or 411468.9.peg.2908 or 411468.9.peg.3503 or 411468.9.peg.750 | -
8-methyl-3-hydroxy-decanoyl-ACP hydro-lyase | 8-methyl-3-hydroxy-decanoyl-ACP → 8-methyl-trans-dec-2-enoyl-ACP + H2O | cytosol | 4.2.1.59 | 411468.9.peg.2450 | -
7-methyl-octanoyl-ACPmalonyl-[acyl-carrier-protein] C-acyltransferase (decarboxylating) | 7-methyl-octanoyl-ACP + H+ + Malonyl-[acyl-carrier protein] → 9-methyl-3-oxo-decanoyl-ACP + acyl carrier protein + CO2 | cytosol | 2.3.1.41 | 411468.9.peg.2452 and 411468.9.peg.2457 | -
9-methyl-3-oxo-decanoyl-ACPNADP+ oxidoreductase | 9-methyl-3-oxo-decanoyl-ACP + H+ + NADPH ⇌ 9-methyl-3-hydroxy-decanoyl-ACP + NADP+ | cytosol | 1.1.1.100 | 411468.9.peg.1653 or 411468.9.peg.177 or 411468.9.peg.1978 or 411468.9.peg.2453 or 411468.9.peg.2503 or 411468.9.peg.2802 or 411468.9.peg.2908 or 411468.9.peg.3503 or 411468.9.peg.750 | -
9-methyl-3-hydroxy-decanoyl-ACP hydro-lyase | 9-methyl-3-hydroxy-decanoyl-ACP → 9-methyl-trans-dec-2-enoyl-ACP + H2O | cytosol | 4.2.1.59 | 411468.9.peg.2450 | -
3-oxoacyl-[acyl-carrier-protein] synthase (n-C8:0) | H+ + Hexanoyl-ACP (n-C6:0ACP) + Malonyl-[acyl-carrier protein] → 3-Oxooctanoyl-[acyl-carrier protein] + acyl carrier protein + CO2 | cytosol | 2.3.1.41 | 411468.9.peg.2452 and 411468.9.peg.2457 | -
3-oxoacyl-[acyl-carrier-protein] reductase (n-C8:0) | 3-Oxooctanoyl-[acyl-carrier protein] + H+ + NADPH ⇌ (R)-3-Hydroxyoctanoyl-[acyl-carrier protein] + NADP+ | cytosol | 1.1.1.100 | 411468.9.peg.1653 or 411468.9.peg.177 or 411468.9.peg.1978 or 411468.9.peg.2453 or 411468.9.peg.2503 or 411468.9.peg.2802 or 411468.9.peg.2908 or 411468.9.peg.3503 or 411468.9.peg.750 | -
3-hydroxyacyl-[acyl-carrier-protein] dehydratase (n-C8:0) | (R)-3-Hydroxyoctanoyl-[acyl-carrier protein] → H2O + trans-Oct-2-enoyl-[acyl-carrier protein] | cytosol | 4.2.1.59 | 411468.9.peg.2450 | -
8-methyl-decanoyl-ACPmalonyl-[acyl-carrier-protein] C-acyltransferase (decarboxylating) | 8-methyl-decanoyl-ACP + H+ + Malonyl-[acyl-carrier protein] → 10-methyl-3-oxo-dodecanoyl-ACP + acyl carrier protein + CO2 | cytosol | 2.3.1.41 | 411468.9.peg.2452 and 411468.9.peg.2457 | -
10-methyl-3-oxo-dodecanoyl-ACPNADP+ oxidoreductase | 10-methyl-3-oxo-dodecanoyl-ACP + H+ + NADPH ⇌ 10-methyl-3-hydroxy-dodecanoyl-ACP + NADP+ | cytosol | 1.1.1.100 | 411468.9.peg.1653 or 411468.9.peg.177 or 411468.9.peg.1978 or 411468.9.peg.2453 or 411468.9.peg.2503 or 411468.9.peg.2802 or 411468.9.peg.2908 or 411468.9.peg.3503 or 411468.9.peg.750 | -
10-methyl-3-hydroxy-dodecanoyl-ACP hydro-lyase | 10-methyl-3-hydroxy-dodecanoyl-ACP → 10-methyl-trans-dodec-2-enoyl-ACP + H2O | cytosol | 4.2.1.59 | 411468.9.peg.2450 | -
8-methyl-nonanoyl-ACPmalonyl-[acyl-carrier-protein] C-acyltransferase (decarboxylating) | 8-methyl-nonanoyl-ACP + H+ + Malonyl-[acyl-carrier protein] → 10-methyl-3-oxo-undecanoyl-ACP + acyl carrier protein + CO2 | cytosol | 2.3.1.41 | 411468.9.peg.2452 and 411468.9.peg.2457 | -
10-methyl-3-oxo-undecanoyl-ACPNADP+ oxidoreductase | 10-methyl-3-oxo-undecanoyl-ACP + H+ + NADPH ⇌ 10-methyl-3-hydroxy-undecanoyl-ACP + NADP+ | cytosol | 1.1.1.100 | 411468.9.peg.1653 or 411468.9.peg.177 or 411468.9.peg.1978 or 411468.9.peg.2453 or 411468.9.peg.2503 or 411468.9.peg.2802 or 411468.9.peg.2908 or 411468.9.peg.3503 or 411468.9.peg.750 | -
10-methyl-3-hydroxy-undecanoyl-ACP hydro-lyase | 10-methyl-3-hydroxy-undecanoyl-ACP → 10-methyl-trans-undec-2-enoyl-ACP + H2O | cytosol | 4.2.1.59 | 411468.9.peg.2450 | -
9-methyl-decanoyl-ACPmalonyl-[acyl-carrier-protein] C-acyltransferase (decarboxylating) | 9-methyl-decanoyl-ACP + H+ + Malonyl-[acyl-carrier protein] → 11-methyl-3-oxo-dodecanoyl-ACP + acyl carrier protein + CO2 | cytosol | 2.3.1.41 | 411468.9.peg.2452 and 411468.9.peg.2457 | -
11-methyl-3-oxo-dodecanoyl-ACPNADP+ oxidoreductase | 11-methyl-3-oxo-dodecanoyl-ACP + H+ + NADPH ⇌ 11-methyl-3-hydroxy-dodecanoyl-ACP + NADP+ | cytosol | 1.1.1.100 | 411468.9.peg.1653 or 411468.9.peg.177 or 411468.9.peg.1978 or 411468.9.peg.2453 or 411468.9.peg.2503 or 411468.9.peg.2802 or 411468.9.peg.2908 or 411468.9.peg.3503 or 411468.9.peg.750 | -
11-methyl-3-hydroxy-dodecanoyl-ACP hydro-lyase | 11-methyl-3-hydroxy-dodecanoyl-ACP → 11-methyl-trans-dodec-2-enoyl-ACP + H2O | cytosol | 4.2.1.59 | 411468.9.peg.2450 | -
fatty-acid--CoA ligase (tetradecanoate) | ATP + CoA + tetradecanoate (n-C14:0) ⇌ AMP + Diphosphate + Tetradecanoyl-CoA (n-C14:0CoA) | cytosol | - | 411468.9.peg.1750 or (411468.9.peg.1754 and 411468.9.peg.622) or 411468.9.peg.2911 | -
C160 Fatty Acid Activation | ATP + CoA + Hexadecanoate (n-C16:0) → AMP + Palmitoyl-CoA (n-C16:0CoA) + Diphosphate | cytosol | 6.2.1.3 | 411468.9.peg.1750 or (411468.9.peg.1754 and 411468.9.peg.622) or 411468.9.peg.2911 | -
Fatty-Acid- Coenzyme A Ligase (Hexadecenoate) | ATP + CoA + Hexadecenoate (n-C16:1) ⇌ AMP + Hexadecenoyl-CoA (n-C16:1CoA) + Diphosphate | cytosol | - | 411468.9.peg.1750 or (411468.9.peg.1754 and 411468.9.peg.622) or 411468.9.peg.2911 | -
C180 Fatty Acid Activation | ATP + CoA + octadecanoate (n-C18:0) → AMP + Diphosphate + Stearoyl-CoA (n-C18:0CoA) | cytosol | 6.2.1.3 | 411468.9.peg.1750 or (411468.9.peg.1754 and 411468.9.peg.622) or 411468.9.peg.2911 | -
C181 Fatty Acid Activation | ATP + CoA + octadecenoate (n-C18:1) → AMP + Octadecenoyl-CoA (n-C18:1CoA) + Diphosphate | cytosol | 6.2.1.3 | 411468.9.peg.1750 or (411468.9.peg.1754 and 411468.9.peg.622) or 411468.9.peg.2911 | -
fatty-acid--CoA ligase (ANTEISO15) | ATP + CoA + Fatty acid (Anteiso-C15:0) ⇌ fa4coa,Anteiso-C15:0 CoA Anteisopentadecanoyl-CoA + AMP + Diphosphate | cytosol | 6.2.1.3 | 411468.9.peg.1750 or (411468.9.peg.1754 and 411468.9.peg.622) or 411468.9.peg.2911 | -
fatty-acid--CoA ligase (ANTEISO17) | ATP + CoA + Fatty acid (Anteiso-C17:0) ⇌ fa12coa,Anteiso-C17:0 CoA Anteisoheptadecanoyl-CoA + AMP + Diphosphate | cytosol | 6.2.1.3 | 411468.9.peg.1750 or (411468.9.peg.1754 and 411468.9.peg.622) or 411468.9.peg.2911 | -
fatty-acid--CoA ligase (ISO14) | ATP + CoA + Fatty acid (Iso-C14:0) ⇌ AMP + fa1coa,Iso-C14:0 CoA Isotetradecanoyl-CoA + Diphosphate | cytosol | 6.2.1.3 | 411468.9.peg.1750 or (411468.9.peg.1754 and 411468.9.peg.622) or 411468.9.peg.2911 | -
fatty-acid--CoA ligase (ISO15) | ATP + CoA + Fatty acid (Iso-C15:0) ⇌ AMP + fa3coa,Iso-C15:0 CoA Isopentadecanoyl-CoA + Diphosphate | cytosol | 6.2.1.3 | 411468.9.peg.1750 or (411468.9.peg.1754 and 411468.9.peg.622) or 411468.9.peg.2911 | -
fatty-acid--CoA ligase (ISO16) | ATP + CoA + Fatty acid (iso-C16:0) ⇌ AMP + fa6coa,Iso-C16:0 CoA Isohexadecanoyl-CoA + Diphosphate | cytosol | 6.2.1.3 | 411468.9.peg.1750 or (411468.9.peg.1754 and 411468.9.peg.622) or 411468.9.peg.2911 | -
fatty-acid--CoA ligase (ISO17) | ATP + CoA + Fatty acid (Iso-C17:0) ⇌ AMP + fa11coa, Iso-C17:0 CoA Isoheptadecanoyl-CoA + Diphosphate | cytosol | 6.2.1.3 | 411468.9.peg.1750 or (411468.9.peg.1754 and 411468.9.peg.622) or 411468.9.peg.2911 | -
beta-ketoacyl-ACP synthase | Acetyl-ACP + H+ + Malonyl-[acyl-carrier protein] → acyl carrier protein + Acetoacetyl-ACP + CO2 | cytosol | 2.3.1.41 | 411468.9.peg.2452 and 411468.9.peg.2457 | -
3-oxoacyl-[acyl-carrier-protein] reductase (n-C4:0) | Acetoacetyl-ACP + H+ + NADPH ⇌ (3R)-3-Hydroxyacyl-[acyl-carrier protein] + NADP+ | cytosol | 1.1.1.100 | 411468.9.peg.1653 or 411468.9.peg.177 or 411468.9.peg.1978 or 411468.9.peg.2453 or 411468.9.peg.2503 or 411468.9.peg.2802 or 411468.9.peg.2908 or 411468.9.peg.3503 or 411468.9.peg.750 | -
3-hydroxyacyl-[acyl-carrier-protein] dehydratase (n-C4:0) | (3R)-3-Hydroxyacyl-[acyl-carrier protein] → But-2-enoyl-[acyl-carrier protein] + H2O | cytosol | 4.2.1.59 | 411468.9.peg.2450 | -

Genes: 411468.9.peg.2450, 411468.9.peg.1653, 411468.9.peg.177, 411468.9.peg.1978, 411468.9.peg.2453, 411468.9.peg.2503, 411468.9.peg.2802, 411468.9.peg.2908, 411468.9.peg.3503, 411468.9.peg.750, 411468.9.peg.2452, 411468.9.peg.2457, 411468.9.peg.1750, 411468.9.peg.1754, 411468.9.peg.622, 411468.9.peg.2911

Subsystem: Fatty acid synthesis